Complex: Predicted complex CCDC61-CEP290-IQCB1
Organism: Homo sapiens
Complex Portal accession: CPX-24864

Components:
CEP290 (Centrosomal protein of 290 kDa, UniProt O15078)
IQCB1 (IQ calmodulin-binding motif-containing protein 1, UniProt Q15051)
CCDC61 (Centrosomal protein CCDC61, UniProt Q9Y6R9)

hu.MAP: huMAP3_08899.1
Evidence: machine learning method evidence used in automatic assertion (ECO:0008004)